Protein translocation > nucleus > nuclear pore complex (NPC) > cytoplasmic filaments > nucleoporin (CG1)
Manihot esculenta, MapMan bin assignment (MapMan store resource 540)

Identifier: 23.5.1.7.2
Parent bin: Protein translocation > nucleus > nuclear pore complex (NPC) > cytoplasmic filaments

Genes assigned to this bin (1):
- LOC110609358 (zinc finger CCCH domain-containing protein 16)
